Organism: Halovenus carboxidivorans. Proteins placed by automatic annotation (unreviewed entries).

Sub-pathway: UMP from uracil
Step 1 of 1: uracil phosphoribosyltransferase (EC 2.4.2.9). Genes: upp (GRX03_10435, A0A6B0T1T1)
  UMP + diphosphate = 5-phospho-alpha-D-ribose 1-diphosphate + uracil [RHEA:13017]

Pathway: UMP biosynthesis via salvage pathway (pyrimidine metabolism) in Halovenus carboxidivorans.
